Fatty acid beta-oxidation in Solirubrobacter pauli

Class: Lipid metabolism. Proteins placed by automatic annotation (unreviewed entries).

Member: enoyl-CoA hydratase (EC 4.2.1.17); 3-hydroxyacyl-CoA dehydrogenase (EC 1.1.1.35). Genes: C8N24_3619 (A0A660LF58)
  a (3S)-3-hydroxyacyl-CoA = a (2E)-enoyl-CoA + H2O [RHEA:16105]
  a (3S)-3-hydroxyacyl-CoA + NAD(+) = a 3-oxoacyl-CoA + NADH + H(+) [RHEA:22432]
  a 4-saturated-(3S)-3-hydroxyacyl-CoA = a (3E)-enoyl-CoA + H2O [RHEA:20724]
Member: 3-hydroxyacyl-CoA dehydrogenase (EC 1.1.1.35). Genes: C8N24_0978 (A0A660L7W8)
  a (3S)-3-hydroxyacyl-CoA + NAD(+) = a 3-oxoacyl-CoA + NADH + H(+) [RHEA:22432]
